Organism: Mus musculus
EC: 6.4.1.1

Reactions catalysed:
Propionyl-CoA + Adenosine triphosphate + Hydrogen carbonate => S-Methylmalonyl-CoA + Adenosine diphosphate + Phosphate

Function:
Pyruvate carboxylase catalyzes a 2-step reaction, involving the ATP-dependent carboxylation of the covalently attached biotin in the first step and the transfer of the carboxyl group to pyruvate in the second. Catalyzes in a tissue specific manner, the initial reactions of glucose (liver, kidney) and lipid (adipose tissue, liver, brain) synthesis from pyruvate.

Enzyme or complex: Propionyl-CoA carboxylase alpha chain, mitochondrial (Pyruvate carboxylase, mitochondrial, Pc, UniProt Q05920)